PanModelwithfullOG (Yeast-Species-GEMs, pan): Reactions with no subsystem (part 16 of 21)
Organism: Saccharomyces cerevisiae S288C
2502 reactions and 2359 genes.

1861. phosphatidylethanolamine (1-18:0, 2-18:1) transport, vacuolar membrane-ER membrane (r_3859)
   phosphatidylethanolamine (1-18:0, 2-18:1) [vacuolar membrane] <-> phosphatidylethanolamine (1-18:0, 2-18:1) [endoplasmic reticulum membrane]

1862. phosphatidylethanolamine (1-18:0, 2-18:1) transport, ER membrane-cell envelope (r_3891)
   phosphatidylethanolamine (1-18:0, 2-18:1) [endoplasmic reticulum membrane] <-> phosphatidylethanolamine (1-18:0, 2-18:1) [cell envelope]
   Genes: DNF2 [YDR093W]

1863. phosphatidylethanolamine (1-18:1, 2-18:1) transport, mitochondrial membrane-ER membrane (r_3780)
   phosphatidylethanolamine (1-18:1, 2-18:1) [mitochondrial membrane] <-> phosphatidylethanolamine (1-18:1, 2-18:1) [endoplasmic reticulum membrane]

1864. phosphatidylethanolamine (1-18:1, 2-18:1) [endoplasmic reticulum membrane] SLIME rxn (r_4004)
   phosphatidylethanolamine (1-18:1, 2-18:1) [endoplasmic reticulum membrane] -> 0.744046 phosphatidylethanolamine backbone [endoplasmic reticulum membrane] + 0.564934 C18:1 chain [cytoplasm]
   Note: NOTES: pseudo-reaction part of the SLIMEr formalism (PR #112); units in mg/gDWh

1865. phosphatidylethanolamine (1-18:1, 2-18:1) transport, ER membrane-lipid particle (r_3746)
   phosphatidylethanolamine (1-18:1, 2-18:1) [endoplasmic reticulum membrane] <-> phosphatidylethanolamine (1-18:1, 2-18:1) [lipid particle]

1866. phosphatidylethanolamine (1-18:1, 2-18:1) transport, Golgi membrane-ER membrane (r_3828)
   phosphatidylethanolamine (1-18:1, 2-18:1) [Golgi membrane] <-> phosphatidylethanolamine (1-18:1, 2-18:1) [endoplasmic reticulum membrane]
   Genes: DNF2 [YDR093W]

1867. phosphatidylethanolamine (1-18:1, 2-18:1) transport, vacuolar membrane-ER membrane (r_3860)
   phosphatidylethanolamine (1-18:1, 2-18:1) [vacuolar membrane] <-> phosphatidylethanolamine (1-18:1, 2-18:1) [endoplasmic reticulum membrane]

1868. phosphatidylethanolamine (1-18:1, 2-18:1) transport, ER membrane-cell envelope (r_3892)
   phosphatidylethanolamine (1-18:1, 2-18:1) [endoplasmic reticulum membrane] <-> phosphatidylethanolamine (1-18:1, 2-18:1) [cell envelope]
   Genes: DNF2 [YDR093W]

1869. phosphatidyl-L-serine (1-16:0, 2-16:1) transport, ER membrane-Golgi membrane (r_3813)
   phosphatidyl-L-serine (1-16:0, 2-16:1) [endoplasmic reticulum membrane] <-> phosphatidyl-L-serine (1-16:0, 2-16:1) [Golgi membrane]
   Genes: Spathaspora_hagerdaliae@Seq_6404 or NEO1 [YIL048W] or DNF3 [YMR162C]

1870. phosphatidyl-L-serine (1-16:1, 2-16:1) transport, ER membrane-Golgi membrane (r_3814)
   phosphatidyl-L-serine (1-16:1, 2-16:1) [endoplasmic reticulum membrane] <-> phosphatidyl-L-serine (1-16:1, 2-16:1) [Golgi membrane]
   Genes: Spathaspora_hagerdaliae@Seq_6404 or NEO1 [YIL048W] or DNF3 [YMR162C]

1871. phosphatidyl-L-serine (1-18:0, 2-16:1) transport, ER membrane-Golgi membrane (r_3815)
   phosphatidyl-L-serine (1-18:0, 2-16:1) [endoplasmic reticulum membrane] <-> phosphatidyl-L-serine (1-18:0, 2-16:1) [Golgi membrane]
   Genes: Spathaspora_hagerdaliae@Seq_6404 or NEO1 [YIL048W] or DNF3 [YMR162C]

1872. phosphatidyl-L-serine (1-18:1, 2-16:1) transport, ER membrane-Golgi membrane (r_3816)
   phosphatidyl-L-serine (1-18:1, 2-16:1) [endoplasmic reticulum membrane] <-> phosphatidyl-L-serine (1-18:1, 2-16:1) [Golgi membrane]
   Genes: Spathaspora_hagerdaliae@Seq_6404 or NEO1 [YIL048W] or DNF3 [YMR162C]

1873. phosphatidyl-L-serine (1-16:0, 2-18:1) transport, ER membrane-Golgi membrane (r_3817)
   phosphatidyl-L-serine (1-16:0, 2-18:1) [endoplasmic reticulum membrane] <-> phosphatidyl-L-serine (1-16:0, 2-18:1) [Golgi membrane]
   Genes: Spathaspora_hagerdaliae@Seq_6404 or NEO1 [YIL048W] or DNF3 [YMR162C]

1874. phosphatidyl-L-serine (1-16:1, 2-18:1) transport, ER membrane-Golgi membrane (r_3818)
   phosphatidyl-L-serine (1-16:1, 2-18:1) [endoplasmic reticulum membrane] <-> phosphatidyl-L-serine (1-16:1, 2-18:1) [Golgi membrane]
   Genes: Spathaspora_hagerdaliae@Seq_6404 or NEO1 [YIL048W] or DNF3 [YMR162C]

1875. phosphatidyl-L-serine (1-18:0, 2-18:1) transport, ER membrane-Golgi membrane (r_3819)
   phosphatidyl-L-serine (1-18:0, 2-18:1) [endoplasmic reticulum membrane] <-> phosphatidyl-L-serine (1-18:0, 2-18:1) [Golgi membrane]
   Genes: Spathaspora_hagerdaliae@Seq_6404 or NEO1 [YIL048W] or DNF3 [YMR162C]

1876. phosphatidyl-L-serine (1-18:1, 2-18:1) transport, ER membrane-Golgi membrane (r_3820)
   phosphatidyl-L-serine (1-18:1, 2-18:1) [endoplasmic reticulum membrane] <-> phosphatidyl-L-serine (1-18:1, 2-18:1) [Golgi membrane]
   Genes: Spathaspora_hagerdaliae@Seq_6404 or NEO1 [YIL048W] or DNF3 [YMR162C]

1877. phosphatidyl-L-serine (1-16:0, 2-16:1) transport, ER membrane-vacuolar membrane (r_3845)
   phosphatidyl-L-serine (1-16:0, 2-16:1) [endoplasmic reticulum membrane] <-> phosphatidyl-L-serine (1-16:0, 2-16:1) [vacuolar membrane]

1878. phosphatidyl-L-serine (1-16:1, 2-16:1) transport, ER membrane-vacuolar membrane (r_3846)
   phosphatidyl-L-serine (1-16:1, 2-16:1) [endoplasmic reticulum membrane] <-> phosphatidyl-L-serine (1-16:1, 2-16:1) [vacuolar membrane]

1879. phosphatidyl-L-serine (1-18:0, 2-16:1) transport, ER membrane-vacuolar membrane (r_3847)
   phosphatidyl-L-serine (1-18:0, 2-16:1) [endoplasmic reticulum membrane] <-> phosphatidyl-L-serine (1-18:0, 2-16:1) [vacuolar membrane]

1880. phosphatidyl-L-serine (1-18:1, 2-16:1) transport, ER membrane-vacuolar membrane (r_3848)
   phosphatidyl-L-serine (1-18:1, 2-16:1) [endoplasmic reticulum membrane] <-> phosphatidyl-L-serine (1-18:1, 2-16:1) [vacuolar membrane]

1881. phosphatidyl-L-serine (1-16:0, 2-18:1) transport, ER membrane-vacuolar membrane (r_3849)
   phosphatidyl-L-serine (1-16:0, 2-18:1) [endoplasmic reticulum membrane] <-> phosphatidyl-L-serine (1-16:0, 2-18:1) [vacuolar membrane]

1882. phosphatidyl-L-serine (1-16:1, 2-18:1) transport, ER membrane-vacuolar membrane (r_3850)
   phosphatidyl-L-serine (1-16:1, 2-18:1) [endoplasmic reticulum membrane] <-> phosphatidyl-L-serine (1-16:1, 2-18:1) [vacuolar membrane]

1883. phosphatidyl-L-serine (1-18:0, 2-18:1) transport, ER membrane-vacuolar membrane (r_3851)
   phosphatidyl-L-serine (1-18:0, 2-18:1) [endoplasmic reticulum membrane] <-> phosphatidyl-L-serine (1-18:0, 2-18:1) [vacuolar membrane]

1884. phosphatidyl-L-serine (1-18:1, 2-18:1) transport, ER membrane-vacuolar membrane (r_3852)
   phosphatidyl-L-serine (1-18:1, 2-18:1) [endoplasmic reticulum membrane] <-> phosphatidyl-L-serine (1-18:1, 2-18:1) [vacuolar membrane]

1885. phosphatidylcholine (1-16:0, 2-16:1) transport, ER membrane-cell envelope (r_3877)
   phosphatidylcholine (1-16:0, 2-16:1) [endoplasmic reticulum membrane] <-> phosphatidylcholine (1-16:0, 2-16:1) [cell envelope]

1886. phosphatidylcholine (1-16:1, 2-16:1) transport, ER membrane-cell envelope (r_3878)
   phosphatidylcholine (1-16:1, 2-16:1) [endoplasmic reticulum membrane] <-> phosphatidylcholine (1-16:1, 2-16:1) [cell envelope]

1887. phosphatidylcholine (1-18:0, 2-16:1) transport, ER membrane-cell envelope (r_3879)
   phosphatidylcholine (1-18:0, 2-16:1) [endoplasmic reticulum membrane] <-> phosphatidylcholine (1-18:0, 2-16:1) [cell envelope]

1888. phosphatidylcholine (1-18:1, 2-16:1) transport, ER membrane-cell envelope (r_3880)
   phosphatidylcholine (1-18:1, 2-16:1) [endoplasmic reticulum membrane] <-> phosphatidylcholine (1-18:1, 2-16:1) [cell envelope]

1889. phosphatidylcholine (1-16:0, 2-18:1) transport, ER membrane-cell envelope (r_3881)
   phosphatidylcholine (1-16:0, 2-18:1) [endoplasmic reticulum membrane] <-> phosphatidylcholine (1-16:0, 2-18:1) [cell envelope]

1890. phosphatidylcholine (1-16:1, 2-18:1) transport, ER membrane-cell envelope (r_3882)
   phosphatidylcholine (1-16:1, 2-18:1) [endoplasmic reticulum membrane] <-> phosphatidylcholine (1-16:1, 2-18:1) [cell envelope]

1891. phosphatidylcholine (1-18:0, 2-18:1) transport, ER membrane-cell envelope (r_3883)
   phosphatidylcholine (1-18:0, 2-18:1) [endoplasmic reticulum membrane] <-> phosphatidylcholine (1-18:0, 2-18:1) [cell envelope]

1892. phosphatidylcholine (1-18:1, 2-18:1) transport, ER membrane-cell envelope (r_3884)
   phosphatidylcholine (1-18:1, 2-18:1) [endoplasmic reticulum membrane] <-> phosphatidylcholine (1-18:1, 2-18:1) [cell envelope]

1893. phosphatidyl-L-serine (1-16:0, 2-16:1) transport, ER membrane-cell envelope (r_3893)
   phosphatidyl-L-serine (1-16:0, 2-16:1) [endoplasmic reticulum membrane] <-> phosphatidyl-L-serine (1-16:0, 2-16:1) [cell envelope]
   Genes: NEO1 [YIL048W]

1894. phosphatidyl-L-serine (1-16:1, 2-16:1) transport, ER membrane-cell envelope (r_3894)
   phosphatidyl-L-serine (1-16:1, 2-16:1) [endoplasmic reticulum membrane] <-> phosphatidyl-L-serine (1-16:1, 2-16:1) [cell envelope]
   Genes: NEO1 [YIL048W]

1895. phosphatidyl-L-serine (1-18:0, 2-16:1) transport, ER membrane-cell envelope (r_3895)
   phosphatidyl-L-serine (1-18:0, 2-16:1) [endoplasmic reticulum membrane] <-> phosphatidyl-L-serine (1-18:0, 2-16:1) [cell envelope]
   Genes: NEO1 [YIL048W]

1896. phosphatidyl-L-serine (1-18:1, 2-16:1) transport, ER membrane-cell envelope (r_3896)
   phosphatidyl-L-serine (1-18:1, 2-16:1) [endoplasmic reticulum membrane] <-> phosphatidyl-L-serine (1-18:1, 2-16:1) [cell envelope]
   Genes: NEO1 [YIL048W]

1897. phosphatidyl-L-serine (1-16:0, 2-18:1) transport, ER membrane-cell envelope (r_3897)
   phosphatidyl-L-serine (1-16:0, 2-18:1) [endoplasmic reticulum membrane] <-> phosphatidyl-L-serine (1-16:0, 2-18:1) [cell envelope]
   Genes: NEO1 [YIL048W]

1898. phosphatidyl-L-serine (1-16:1, 2-18:1) transport, ER membrane-cell envelope (r_3898)
   phosphatidyl-L-serine (1-16:1, 2-18:1) [endoplasmic reticulum membrane] <-> phosphatidyl-L-serine (1-16:1, 2-18:1) [cell envelope]
   Genes: NEO1 [YIL048W]

1899. phosphatidyl-L-serine (1-18:0, 2-18:1) transport, ER membrane-cell envelope (r_3899)
   phosphatidyl-L-serine (1-18:0, 2-18:1) [endoplasmic reticulum membrane] <-> phosphatidyl-L-serine (1-18:0, 2-18:1) [cell envelope]
   Genes: NEO1 [YIL048W]

1900. phosphatidyl-L-serine (1-18:1, 2-18:1) transport, ER membrane-cell envelope (r_3900)
   phosphatidyl-L-serine (1-18:1, 2-18:1) [endoplasmic reticulum membrane] <-> phosphatidyl-L-serine (1-18:1, 2-18:1) [cell envelope]
   Genes: NEO1 [YIL048W]

1901. lignoceric acid transport, cell envelope-ER membrane (r_3901)
   lignoceric acid [cell envelope] <-> lignoceric acid [endoplasmic reticulum membrane]
   MetaNetX MNXR128298

1902. lignoceric acid transport, ER membrane-lipid particle (r_3683)
   lignoceric acid [endoplasmic reticulum membrane] <-> lignoceric acid [lipid particle]
   MetaNetX MNXR128298

1903. fatty-acid--CoA ligase (lignoceric acid), lipid particle (r_2217)
   CoA + ATP + lignoceric acid <-> diphosphate + AMP + tetracosanoyl-CoA  (lipid particle)
   Genes: FAT1 [YBR041W]
   MetaNetX MNXR126665

1904. lignoceric acid transport, ER membrane-ER (r_3937)
   lignoceric acid [endoplasmic reticulum membrane] <-> lignoceric acid [endoplasmic reticulum]
   MetaNetX MNXR128298

1905. cerotic acid transport, cell envelope-ER membrane (r_3902)
   cerotic acid [cell envelope] <-> cerotic acid [endoplasmic reticulum membrane]
   MetaNetX MNXR136128

1906. cerotic acid transport, ER membrane-lipid particle (r_3684)
   cerotic acid [endoplasmic reticulum membrane] <-> cerotic acid [lipid particle]
   MetaNetX MNXR136128

1907. fatty-acid--CoA ligase (cerotic acid), lipid particle (r_2218)
   CoA + ATP + cerotic acid <-> diphosphate + AMP + hexacosanoyl-CoA  (lipid particle)
   Genes: FAT1 [YBR041W]
   MetaNetX MNXR128076

1908. cerotic acid transport, ER membrane-ER (r_3938)
   cerotic acid [endoplasmic reticulum membrane] <-> cerotic acid [endoplasmic reticulum]
   MetaNetX MNXR136128

1909. phosphatidate (1-16:0, 2-16:1) transport, cell envelope-ER membrane (r_3903)
   phosphatidate (1-16:0, 2-16:1) [cell envelope] <-> phosphatidate (1-16:0, 2-16:1) [endoplasmic reticulum membrane]

1910. phosphatidate (1-16:0, 2-16:1) transport, ER membrane-mitochondrial membrane (r_3759)
   phosphatidate (1-16:0, 2-16:1) [endoplasmic reticulum membrane] <-> phosphatidate (1-16:0, 2-16:1) [mitochondrial membrane]

1911. phosphatidate (1-16:0, 2-16:1) transport, ER membrane-Golgi membrane (r_3797)
   phosphatidate (1-16:0, 2-16:1) [endoplasmic reticulum membrane] <-> phosphatidate (1-16:0, 2-16:1) [Golgi membrane]

1912. PA phosphatase (1-16:0, 2-16:1), Golgi membrane (r_2360), EC 3.1.3.-, 3.1.3.4
   phosphatidate (1-16:0, 2-16:1) + H2O -> phosphate + diglyceride (1-16:0, 2-16:1)  (Golgi membrane)
   Genes: LPP1 [YDR503C]

1913. PA kinase (1-16:0, 2-16:1), Golgi membrane (r_3332)
   phosphatidate (1-16:0, 2-16:1) + ATP <-> ADP + 1,2-diacylglycerol 3-diphosphate (1-16:0, 2-16:1)  (Golgi membrane)

1914. DGPP phosphatase (1-16:0, 2-16:1), Golgi membrane (r_3232), EC 3.1.3.-, 3.1.3.4
   H2O + 1,2-diacylglycerol 3-diphosphate (1-16:0, 2-16:1) -> phosphatidate (1-16:0, 2-16:1) + phosphate + H+  (Golgi membrane)
   Genes: LPP1 [YDR503C]

1915. phosphatidate (1-16:0, 2-16:1) transport, ER membrane-vacuolar membrane (r_3829)
   phosphatidate (1-16:0, 2-16:1) [endoplasmic reticulum membrane] <-> phosphatidate (1-16:0, 2-16:1) [vacuolar membrane]

1916. PA kinase (1-16:0, 2-16:1), vacuolar membrane (r_3340)
   phosphatidate (1-16:0, 2-16:1) + ATP <-> ADP + 1,2-diacylglycerol 3-diphosphate (1-16:0, 2-16:1)  (vacuolar membrane)

1917. phosphatidate (1-16:0, 2-16:1) [endoplasmic reticulum membrane] SLIME rxn (r_4080)
   phosphatidate (1-16:0, 2-16:1) [endoplasmic reticulum membrane] -> 0.64487 phosphatidate backbone [endoplasmic reticulum membrane] + 0.256429 C16:0 chain [cytoplasm] + 0.254413 C16:1 chain [cytoplasm]
   Note: NOTES: pseudo-reaction part of the SLIMEr formalism (PR #112); units in mg/gDWh

1918. phosphatidate (1-16:1, 2-16:1) transport, cell envelope-ER membrane (r_3904)
   phosphatidate (1-16:1, 2-16:1) [cell envelope] <-> phosphatidate (1-16:1, 2-16:1) [endoplasmic reticulum membrane]

1919. phosphatidate (1-16:1, 2-16:1) transport, ER membrane-mitochondrial membrane (r_3760)
   phosphatidate (1-16:1, 2-16:1) [endoplasmic reticulum membrane] <-> phosphatidate (1-16:1, 2-16:1) [mitochondrial membrane]

1920. phosphatidate (1-16:1, 2-16:1) transport, ER membrane-Golgi membrane (r_3798)
   phosphatidate (1-16:1, 2-16:1) [endoplasmic reticulum membrane] <-> phosphatidate (1-16:1, 2-16:1) [Golgi membrane]

1921. PA phosphatase (1-16:1, 2-16:1), Golgi membrane (r_2362), EC 3.1.3.-, 3.1.3.4
   H2O + phosphatidate (1-16:1, 2-16:1) -> phosphate + diglyceride (1-16:1, 2-16:1)  (Golgi membrane)
   Genes: LPP1 [YDR503C]

1922. PA kinase (1-16:1, 2-16:1), Golgi membrane (r_3333)
   phosphatidate (1-16:1, 2-16:1) + ATP <-> ADP + 1,2-diacylglycerol 3-diphosphate (1-16:1, 2-16:1)  (Golgi membrane)

1923. DGPP phosphatase (1-16:1, 2-16:1), Golgi membrane (r_3233), EC 3.1.3.-, 3.1.3.4
   H2O + 1,2-diacylglycerol 3-diphosphate (1-16:1, 2-16:1) -> phosphate + phosphatidate (1-16:1, 2-16:1) + H+  (Golgi membrane)
   Genes: LPP1 [YDR503C]

1924. phosphatidate (1-16:1, 2-16:1) transport, ER membrane-vacuolar membrane (r_3830)
   phosphatidate (1-16:1, 2-16:1) [endoplasmic reticulum membrane] <-> phosphatidate (1-16:1, 2-16:1) [vacuolar membrane]

1925. PA kinase (1-16:1, 2-16:1), vacuolar membrane (r_3341)
   phosphatidate (1-16:1, 2-16:1) + ATP <-> ADP + 1,2-diacylglycerol 3-diphosphate (1-16:1, 2-16:1)  (vacuolar membrane)

1926. phosphatidate (1-16:1, 2-16:1) [endoplasmic reticulum membrane] SLIME rxn (r_4082)
   phosphatidate (1-16:1, 2-16:1) [endoplasmic reticulum membrane] -> 0.64487 phosphatidate backbone [endoplasmic reticulum membrane] + 0.508826 C16:1 chain [cytoplasm]
   Note: NOTES: pseudo-reaction part of the SLIMEr formalism (PR #112); units in mg/gDWh

1927. phosphatidate (1-18:0, 2-16:1) transport, cell envelope-ER membrane (r_3905)
   phosphatidate (1-18:0, 2-16:1) [cell envelope] <-> phosphatidate (1-18:0, 2-16:1) [endoplasmic reticulum membrane]

1928. phosphatidate (1-18:0, 2-16:1) transport, ER membrane-mitochondrial membrane (r_3761)
   phosphatidate (1-18:0, 2-16:1) [endoplasmic reticulum membrane] <-> phosphatidate (1-18:0, 2-16:1) [mitochondrial membrane]

1929. phosphatidate (1-18:0, 2-16:1) transport, ER membrane-Golgi membrane (r_3799)
   phosphatidate (1-18:0, 2-16:1) [endoplasmic reticulum membrane] <-> phosphatidate (1-18:0, 2-16:1) [Golgi membrane]

1930. PA phosphatase (1-18:0, 2-16:1), Golgi membrane (r_2364), EC 3.1.3.-, 3.1.3.4
   H2O + phosphatidate (1-18:0, 2-16:1) -> phosphate + diglyceride (1-18:0, 2-16:1)  (Golgi membrane)
   Genes: LPP1 [YDR503C]

1931. PA kinase (1-18:0, 2-16:1), Golgi membrane (r_3334)
   phosphatidate (1-18:0, 2-16:1) + ATP <-> ADP + 1,2-diacylglycerol 3-diphosphate (1-18:0, 2-16:1)  (Golgi membrane)

1932. DGPP phosphatase (1-18:0, 2-16:1), Golgi membrane (r_3234), EC 3.1.3.-, 3.1.3.4
   H2O + 1,2-diacylglycerol 3-diphosphate (1-18:0, 2-16:1) -> phosphate + phosphatidate (1-18:0, 2-16:1) + H+  (Golgi membrane)
   Genes: LPP1 [YDR503C]

1933. phosphatidate (1-18:0, 2-16:1) transport, ER membrane-vacuolar membrane (r_3831)
   phosphatidate (1-18:0, 2-16:1) [endoplasmic reticulum membrane] <-> phosphatidate (1-18:0, 2-16:1) [vacuolar membrane]

1934. PA kinase (1-18:0, 2-16:1), vacuolar membrane (r_3342)
   phosphatidate (1-18:0, 2-16:1) + ATP <-> ADP + 1,2-diacylglycerol 3-diphosphate (1-18:0, 2-16:1)  (vacuolar membrane)

1935. phosphatidate (1-18:0, 2-16:1) [endoplasmic reticulum membrane] SLIME rxn (r_4084)
   phosphatidate (1-18:0, 2-16:1) [endoplasmic reticulum membrane] -> 0.67494 phosphatidate backbone [endoplasmic reticulum membrane] + 0.254413 C16:1 chain [cytoplasm] + 0.284483 C18:0 chain [cytoplasm]
   Note: NOTES: pseudo-reaction part of the SLIMEr formalism (PR #112); units in mg/gDWh

1936. phosphatidate (1-18:1, 2-16:1) transport, cell envelope-ER membrane (r_3906)
   phosphatidate (1-18:1, 2-16:1) [cell envelope] <-> phosphatidate (1-18:1, 2-16:1) [endoplasmic reticulum membrane]

1937. phosphatidate (1-18:1, 2-16:1) transport, ER membrane-mitochondrial membrane (r_3762)
   phosphatidate (1-18:1, 2-16:1) [endoplasmic reticulum membrane] <-> phosphatidate (1-18:1, 2-16:1) [mitochondrial membrane]

1938. phosphatidate (1-18:1, 2-16:1) transport, ER membrane-Golgi membrane (r_3800)
   phosphatidate (1-18:1, 2-16:1) [endoplasmic reticulum membrane] <-> phosphatidate (1-18:1, 2-16:1) [Golgi membrane]

1939. PA phosphatase (1-18:1, 2-16:1), Golgi membrane (r_2366), EC 3.1.3.-, 3.1.3.4
   H2O + phosphatidate (1-18:1, 2-16:1) -> phosphate + diglyceride (1-18:1, 2-16:1)  (Golgi membrane)
   Genes: LPP1 [YDR503C]

1940. PA kinase (1-18:1, 2-16:1), Golgi membrane (r_3335)
   phosphatidate (1-18:1, 2-16:1) + ATP <-> ADP + 1,2-diacylglycerol 3-diphosphate (1-18:1, 2-16:1)  (Golgi membrane)

1941. DGPP phosphatase (1-18:1, 2-16:1), Golgi membrane (r_3235), EC 3.1.3.-, 3.1.3.4
   H2O + 1,2-diacylglycerol 3-diphosphate (1-18:1, 2-16:1) -> phosphate + phosphatidate (1-18:1, 2-16:1) + H+  (Golgi membrane)
   Genes: LPP1 [YDR503C]

1942. phosphatidate (1-18:1, 2-16:1) transport, ER membrane-vacuolar membrane (r_3832)
   phosphatidate (1-18:1, 2-16:1) [endoplasmic reticulum membrane] <-> phosphatidate (1-18:1, 2-16:1) [vacuolar membrane]

1943. PA kinase (1-18:1, 2-16:1), vacuolar membrane (r_3343)
   phosphatidate (1-18:1, 2-16:1) + ATP <-> ADP + 1,2-diacylglycerol 3-diphosphate (1-18:1, 2-16:1)  (vacuolar membrane)

1944. phosphatidate (1-18:1, 2-16:1) [endoplasmic reticulum membrane] SLIME rxn (r_4086)
   phosphatidate (1-18:1, 2-16:1) [endoplasmic reticulum membrane] -> 0.672924 phosphatidate backbone [endoplasmic reticulum membrane] + 0.254413 C16:1 chain [cytoplasm] + 0.282467 C18:1 chain [cytoplasm]
   Note: NOTES: pseudo-reaction part of the SLIMEr formalism (PR #112); units in mg/gDWh

1945. 1-phosphatidyl-1D-myo-inositol 4-phosphate (1-16:0, 2-16:1) transport, cell envelope-ER membrane (r_3911)
   1-phosphatidyl-1D-myo-inositol 4-phosphate (1-16:0, 2-16:1) [cell envelope] <-> 1-phosphatidyl-1D-myo-inositol 4-phosphate (1-16:0, 2-16:1) [endoplasmic reticulum membrane]

1946. 1-phosphatidyl-1D-myo-inositol 4-phosphate (1-16:1, 2-16:1) transport, cell envelope-ER membrane (r_3912)
   1-phosphatidyl-1D-myo-inositol 4-phosphate (1-16:1, 2-16:1) [cell envelope] <-> 1-phosphatidyl-1D-myo-inositol 4-phosphate (1-16:1, 2-16:1) [endoplasmic reticulum membrane]

1947. 1-phosphatidyl-1D-myo-inositol 4-phosphate (1-18:0, 2-16:1) transport, cell envelope-ER membrane (r_3913)
   1-phosphatidyl-1D-myo-inositol 4-phosphate (1-18:0, 2-16:1) [cell envelope] <-> 1-phosphatidyl-1D-myo-inositol 4-phosphate (1-18:0, 2-16:1) [endoplasmic reticulum membrane]

1948. 1-phosphatidyl-1D-myo-inositol 4-phosphate (1-18:1, 2-16:1) transport, cell envelope-ER membrane (r_3914)
   1-phosphatidyl-1D-myo-inositol 4-phosphate (1-18:1, 2-16:1) [cell envelope] <-> 1-phosphatidyl-1D-myo-inositol 4-phosphate (1-18:1, 2-16:1) [endoplasmic reticulum membrane]

1949. 1-phosphatidyl-1D-myo-inositol 4-phosphate (1-16:0, 2-18:1) transport, cell envelope-ER membrane (r_3915)
   1-phosphatidyl-1D-myo-inositol 4-phosphate (1-16:0, 2-18:1) [cell envelope] <-> 1-phosphatidyl-1D-myo-inositol 4-phosphate (1-16:0, 2-18:1) [endoplasmic reticulum membrane]

1950. 1-phosphatidyl-1D-myo-inositol 4-phosphate (1-16:1, 2-18:1) transport, cell envelope-ER membrane (r_3916)
   1-phosphatidyl-1D-myo-inositol 4-phosphate (1-16:1, 2-18:1) [cell envelope] <-> 1-phosphatidyl-1D-myo-inositol 4-phosphate (1-16:1, 2-18:1) [endoplasmic reticulum membrane]

1951. 1-phosphatidyl-1D-myo-inositol 4-phosphate (1-18:0, 2-18:1) transport, cell envelope-ER membrane (r_3917)
   1-phosphatidyl-1D-myo-inositol 4-phosphate (1-18:0, 2-18:1) [cell envelope] <-> 1-phosphatidyl-1D-myo-inositol 4-phosphate (1-18:0, 2-18:1) [endoplasmic reticulum membrane]

1952. 1-phosphatidyl-1D-myo-inositol 4-phosphate (1-18:1, 2-18:1) transport, cell envelope-ER membrane (r_3918)
   1-phosphatidyl-1D-myo-inositol 4-phosphate (1-18:1, 2-18:1) [cell envelope] <-> 1-phosphatidyl-1D-myo-inositol 4-phosphate (1-18:1, 2-18:1) [endoplasmic reticulum membrane]

1953. 1-phosphatidyl-1D-myo-inositol 4,5-bisphosphate (1-16:0, 2-16:1) transport, cell envelope-ER membrane (r_3919)
   1-phosphatidyl-1D-myo-inositol 4,5-bisphosphate (1-16:0, 2-16:1) [cell envelope] <-> 1-phosphatidyl-1D-myo-inositol 4,5-bisphosphate (1-16:0, 2-16:1) [endoplasmic reticulum membrane]

1954. 1-phosphatidyl-1D-myo-inositol 4,5-bisphosphate (1-16:1, 2-16:1) transport, cell envelope-ER membrane (r_3920)
   1-phosphatidyl-1D-myo-inositol 4,5-bisphosphate (1-16:1, 2-16:1) [cell envelope] <-> 1-phosphatidyl-1D-myo-inositol 4,5-bisphosphate (1-16:1, 2-16:1) [endoplasmic reticulum membrane]

1955. 1-phosphatidyl-1D-myo-inositol 4,5-bisphosphate (1-18:0, 2-16:1) transport, cell envelope-ER membrane (r_3921)
   1-phosphatidyl-1D-myo-inositol 4,5-bisphosphate (1-18:0, 2-16:1) [cell envelope] <-> 1-phosphatidyl-1D-myo-inositol 4,5-bisphosphate (1-18:0, 2-16:1) [endoplasmic reticulum membrane]

1956. 1-phosphatidyl-1D-myo-inositol 4,5-bisphosphate (1-18:1, 2-16:1) transport, cell envelope-ER membrane (r_3922)
   1-phosphatidyl-1D-myo-inositol 4,5-bisphosphate (1-18:1, 2-16:1) [cell envelope] <-> 1-phosphatidyl-1D-myo-inositol 4,5-bisphosphate (1-18:1, 2-16:1) [endoplasmic reticulum membrane]

1957. 1-phosphatidyl-1D-myo-inositol 4,5-bisphosphate (1-16:0, 2-18:1) transport, cell envelope-ER membrane (r_3923)
   1-phosphatidyl-1D-myo-inositol 4,5-bisphosphate (1-16:0, 2-18:1) [cell envelope] <-> 1-phosphatidyl-1D-myo-inositol 4,5-bisphosphate (1-16:0, 2-18:1) [endoplasmic reticulum membrane]

1958. 1-phosphatidyl-1D-myo-inositol 4,5-bisphosphate (1-16:1, 2-18:1) transport, cell envelope-ER membrane (r_3924)
   1-phosphatidyl-1D-myo-inositol 4,5-bisphosphate (1-16:1, 2-18:1) [cell envelope] <-> 1-phosphatidyl-1D-myo-inositol 4,5-bisphosphate (1-16:1, 2-18:1) [endoplasmic reticulum membrane]

1959. 1-phosphatidyl-1D-myo-inositol 4,5-bisphosphate (1-18:0, 2-18:1) transport, cell envelope-ER membrane (r_3925)
   1-phosphatidyl-1D-myo-inositol 4,5-bisphosphate (1-18:0, 2-18:1) [cell envelope] <-> 1-phosphatidyl-1D-myo-inositol 4,5-bisphosphate (1-18:0, 2-18:1) [endoplasmic reticulum membrane]

1960. 1-phosphatidyl-1D-myo-inositol 4,5-bisphosphate (1-18:1, 2-18:1) transport, cell envelope-ER membrane (r_3926)
   1-phosphatidyl-1D-myo-inositol 4,5-bisphosphate (1-18:1, 2-18:1) [cell envelope] <-> 1-phosphatidyl-1D-myo-inositol 4,5-bisphosphate (1-18:1, 2-18:1) [endoplasmic reticulum membrane]

1961. zymosteryl palmitoleate transport, ER membrane-cell envelope (r_3927)
   zymosteryl palmitoleate [endoplasmic reticulum membrane] <-> zymosteryl palmitoleate [cell envelope]

1962. zymosteryl ester hydrolase (16:1), cell envelope (r_3262), EC 3.1.1.13
   H2O + zymosteryl palmitoleate -> H+ + zymosterol + palmitoleate  (cell envelope)
   Genes: YEH1 [YLL012W]

1963. zymosteryl oleate transport, ER membrane-cell envelope (r_3928)
   zymosteryl oleate [endoplasmic reticulum membrane] <-> zymosteryl oleate [cell envelope]

1964. zymosteryl ester hydrolase (18:1), cell envelope (r_3263), EC 3.1.1.13
   H2O + zymosteryl oleate -> H+ + zymosterol + oleate  (cell envelope)
   Genes: YEH1 [YLL012W]

1965. phosphate transport, ER-ER membrane (r_3940)
   phosphate [endoplasmic reticulum] -> phosphate [endoplasmic reticulum membrane]
   MetaNetX MNXR102871

1966. 1-phosphatidyl-1D-myo-inositol 3,5-bisphosphate (1-16:0, 2-16:1) transport, vacuolar membrane-cell envelope (r_3949)
   1-phosphatidyl-1D-myo-inositol 3,5-bisphosphate (1-16:0, 2-16:1) [vacuolar membrane] <-> 1-phosphatidyl-1D-myo-inositol 3,5-bisphosphate (1-16:0, 2-16:1) [cell envelope]

1967. 1-phosphatidyl-1D-myo-inositol 3,5-bisphosphate (1-16:1, 2-16:1) transport, vacuolar membrane-cell envelope (r_3950)
   1-phosphatidyl-1D-myo-inositol 3,5-bisphosphate (1-16:1, 2-16:1) [vacuolar membrane] <-> 1-phosphatidyl-1D-myo-inositol 3,5-bisphosphate (1-16:1, 2-16:1) [cell envelope]

1968. 1-phosphatidyl-1D-myo-inositol 3,5-bisphosphate (1-18:0, 2-16:1) transport, vacuolar membrane-cell envelope (r_3951)
   1-phosphatidyl-1D-myo-inositol 3,5-bisphosphate (1-18:0, 2-16:1) [vacuolar membrane] <-> 1-phosphatidyl-1D-myo-inositol 3,5-bisphosphate (1-18:0, 2-16:1) [cell envelope]

1969. 1-phosphatidyl-1D-myo-inositol 3,5-bisphosphate (1-18:1, 2-16:1) transport, vacuolar membrane-cell envelope (r_3952)
   1-phosphatidyl-1D-myo-inositol 3,5-bisphosphate (1-18:1, 2-16:1) [vacuolar membrane] <-> 1-phosphatidyl-1D-myo-inositol 3,5-bisphosphate (1-18:1, 2-16:1) [cell envelope]

1970. 1-phosphatidyl-1D-myo-inositol 3,5-bisphosphate (1-16:0, 2-18:1) transport, vacuolar membrane-cell envelope (r_3953)
   1-phosphatidyl-1D-myo-inositol 3,5-bisphosphate (1-16:0, 2-18:1) [vacuolar membrane] <-> 1-phosphatidyl-1D-myo-inositol 3,5-bisphosphate (1-16:0, 2-18:1) [cell envelope]

1971. 1-phosphatidyl-1D-myo-inositol 3,5-bisphosphate (1-16:1, 2-18:1) transport, vacuolar membrane-cell envelope (r_3954)
   1-phosphatidyl-1D-myo-inositol 3,5-bisphosphate (1-16:1, 2-18:1) [vacuolar membrane] <-> 1-phosphatidyl-1D-myo-inositol 3,5-bisphosphate (1-16:1, 2-18:1) [cell envelope]

1972. 1-phosphatidyl-1D-myo-inositol 3,5-bisphosphate (1-18:0, 2-18:1) transport, vacuolar membrane-cell envelope (r_3955)
   1-phosphatidyl-1D-myo-inositol 3,5-bisphosphate (1-18:0, 2-18:1) [vacuolar membrane] <-> 1-phosphatidyl-1D-myo-inositol 3,5-bisphosphate (1-18:0, 2-18:1) [cell envelope]

1973. 1-phosphatidyl-1D-myo-inositol 3,5-bisphosphate (1-18:1, 2-18:1) transport, vacuolar membrane-cell envelope (r_3956)
   1-phosphatidyl-1D-myo-inositol 3,5-bisphosphate (1-18:1, 2-18:1) [vacuolar membrane] <-> 1-phosphatidyl-1D-myo-inositol 3,5-bisphosphate (1-18:1, 2-18:1) [cell envelope]

1974. H+ transport, mitochondrion-mitochondrial membrane (r_3957)
   H+ [mitochondrion] <-> H+ [mitochondrial membrane]
   MetaNetX MNXR100765

1975. CMP transport, mitochondrion-mitochondrial membrane (r_3959)
   CMP [mitochondrion] <-> CMP [mitochondrial membrane]
   Genes: RIM2 [YBR192W] or yHAB159_Kazachstania_solicola@Seq_1995 or yHMPu5000035274_Wickerhamomyces_alni@Seq_4126
   MetaNetX MNXR96806

1976. phosphate transport, mitochondrion-mitochondrial membrane (r_3961)
   phosphate [mitochondrion] <-> phosphate [mitochondrial membrane]
   Genes: PIC2 [YER053C] or MIR1 [YJR077C] or DIC1 [YLR348C] or yHAB155_Kazachstania_spencerorum@Seq_4101 or yHAB158_Kazachstania_viticola@Seq_2115 or yHMPu5000034631_Martiniozyma_abiesophila@Seq_4710 or yHMPu5000034952_Citeromyces_siamensis@Seq_10118 or yHMPu5000035335_Candida_blattae@Seq_810
   MetaNetX MNXR102871

1977. diphosphate transport, mitochondrion-mitochondrial membrane (r_3962)
   diphosphate [mitochondrion] <-> diphosphate [mitochondrial membrane]
   MetaNetX MNXR103112

1978. non-growth associated maintenance reaction (r_4046)
   ATP + H2O -> ADP + H+ + phosphate  (cytoplasm)

1979. protein pseudoreaction (r_4047)
   0.527012 Ala-tRNA(Ala) + 0.184592 Arg-tRNA(Arg) + 0.11682 Asn-tRNA(Asn) + 0.341731 Asp-tRNA(Asp) + 0.00758126 Cys-tRNA(Cys) + 0.12107 Gln-tRNA(Gln) + 0.34667 Glu-tRNA(Glu) + 0.333575 Gly-tRNA(Gly) + 0.0761572 His-tRNA(His) + 0.22135 Ile-tRNA(Ile) + 0.340467 Leu-tRNA(Leu) + 0.328751 Lys-tRNA(Lys) + 0.0582379 Met-tRNA(Met) + 0.153808 Phe-tRNA(Phe) + 0.189187 Pro-tRNA(Pro) + 0.212964 Ser-tRNA(Ser) + 0.219857 Thr-tRNA(Thr) + 0.0326224 Trp-tRNA(Trp) + 0.117165 Tyr-tRNA(Tyr) + 0.30394 Val-tRNA(Val) -> 0.527012 tRNA(Ala) + 0.184592 tRNA(Arg) + 0.11682 tRNA(Asn) + 0.341731 tRNA(Asp) + 0.00758126 tRNA(Cys) + 0.12107 tRNA(Gln) + 0.34667 tRNA(Glu) + 0.333575 tRNA(Gly) + 0.0761572 tRNA(His) + 0.22135 tRNA(Ile) + 0.340467 tRNA(Leu) + 0.328751 tRNA(Lys) + 0.0582379 tRNA(Met) + 0.153808 tRNA(Phe) + 0.189187 tRNA(Pro) + 0.212964 tRNA(Ser) + 0.219857 tRNA(Thr) + 0.0326224 tRNA(Trp) + 0.117165 tRNA(Tyr) + 0.30394 tRNA(Val) + protein  (cytoplasm)

1980. L-arginyl-tRNA(Arg):protein arginyltransferase (r_4239), EC 2.3.2.8
   Arg-tRNA(Arg) + Protein <-> H+ + tRNA(Arg) + L-Arginyl-protein  (cytoplasm)
   Genes: ATE1 [YGL017W]
   KEGG R03862; MetaNetX MNXR108483
   Note: NOTES: added after new annotation (PR #142)

1981. D-aminoacyl-tRNA deacylase (DTD) (EC 3.1.1.96) (D-tyrosyl-tRNA(Tyr) deacylase) (Gly-tRNA(Ala) deacylase) (EC 3.1.1.-) (r_4219)
   H2O + D-tyrosyl-tRNA(Tyr) <-> H+ + tRNA(Tyr) + D-tyrosine  (cytoplasm)
   Genes: DTD1 [YDL219W]
   Note: NOTES: added after new annotation (PR #142)

1982. ceramide-1 (C24) [Golgi] SLIME rxn (r_4066)
   ceramide-1 (C24) [Golgi] -> 0.652142 ceramide backbone [Golgi] + 0.284483 C18:0 chain [cytoplasm] + 0.368644 C24:0 chain [cytoplasm]
   Note: NOTES: pseudo-reaction part of the SLIMEr formalism (PR #112); units in mg/gDWh

1983. ceramide-1 (C26) [Golgi] SLIME rxn (r_4067)
   ceramide-1 (C26) [Golgi] -> 0.680196 ceramide backbone [Golgi] + 0.284483 C18:0 chain [cytoplasm] + 0.396698 C26:0 chain [cytoplasm]
   Note: NOTES: pseudo-reaction part of the SLIMEr formalism (PR #112); units in mg/gDWh

1984. ceramide-2 (C24) [Golgi] SLIME rxn (r_4068)
   ceramide-2 (C24) [Golgi] -> 0.668141 ceramide backbone [Golgi] + 0.284483 C18:0 chain [cytoplasm] + 0.368644 C24:0 chain [cytoplasm]
   Note: NOTES: pseudo-reaction part of the SLIMEr formalism (PR #112); units in mg/gDWh

1985. ceramide-2 (C26) [Golgi] SLIME rxn (r_4069)
   ceramide-2 (C26) [Golgi] -> 0.696195 ceramide backbone [Golgi] + 0.284483 C18:0 chain [cytoplasm] + 0.396698 C26:0 chain [cytoplasm]
   Note: NOTES: pseudo-reaction part of the SLIMEr formalism (PR #112); units in mg/gDWh

1986. ceramide-4 (C24) [Golgi] SLIME rxn (r_4074)
   ceramide-4 (C24) [Golgi] -> 0.70014 ceramide backbone [Golgi] + 0.284483 C18:0 chain [cytoplasm] + 0.368644 C24:0 chain [cytoplasm]
   Note: NOTES: pseudo-reaction part of the SLIMEr formalism (PR #112); units in mg/gDWh

1987. ceramide-4 (C26) [Golgi] SLIME rxn (r_4075)
   ceramide-4 (C26) [Golgi] -> 0.728194 ceramide backbone [Golgi] + 0.284483 C18:0 chain [cytoplasm] + 0.396698 C26:0 chain [cytoplasm]
   Note: NOTES: pseudo-reaction part of the SLIMEr formalism (PR #112); units in mg/gDWh

1988. phytosphingosine [endoplasmic reticulum] SLIME rxn (r_4076)
   phytosphingosine [endoplasmic reticulum] -> 0.317513 long-chain base backbone [endoplasmic reticulum] + 0.284483 C18:0 chain [cytoplasm]
   Note: NOTES: pseudo-reaction part of the SLIMEr formalism (PR #112); units in mg/gDWh

1989. long-chain base transport (r_4055)
   long-chain base backbone [endoplasmic reticulum] -> long-chain base backbone [cytoplasm]
   Note: NOTES: pseudo-reaction part of the SLIMEr formalism (PR #112); units in mg/gDWh

1990. phytosphingosine 1-phosphate [endoplasmic reticulum] SLIME rxn (r_4077)
   phytosphingosine 1-phosphate [endoplasmic reticulum] -> 0.397493 long-chain base phosphate backbone [endoplasmic reticulum] + 0.284483 C18:0 chain [cytoplasm]
   Note: NOTES: pseudo-reaction part of the SLIMEr formalism (PR #112); units in mg/gDWh

1991. long-chain base phosphate transport (r_4056)
   long-chain base phosphate backbone [endoplasmic reticulum] -> long-chain base phosphate backbone [cytoplasm]
   Note: NOTES: pseudo-reaction part of the SLIMEr formalism (PR #112); units in mg/gDWh

1992. sphinganine [endoplasmic reticulum] SLIME rxn (r_4078)
   sphinganine [endoplasmic reticulum] -> 0.302521 long-chain base backbone [endoplasmic reticulum] + 0.284483 C18:0 chain [cytoplasm]
   Note: NOTES: pseudo-reaction part of the SLIMEr formalism (PR #112); units in mg/gDWh

1993. sphinganine 1-phosphate [endoplasmic reticulum] SLIME rxn (r_4079)
   sphinganine 1-phosphate [endoplasmic reticulum] -> 0.380485 long-chain base phosphate backbone [endoplasmic reticulum] + 0.284483 C18:0 chain [cytoplasm]
   Note: NOTES: pseudo-reaction part of the SLIMEr formalism (PR #112); units in mg/gDWh

1994. sn-2-acyl-1-lysophosphatidylinositol (16:1) [endoplasmic reticulum membrane] SLIME rxn (r_4096)
   sn-2-acyl-1-lysophosphatidylinositol (16:1) [endoplasmic reticulum membrane] -> 0.564567 sn-2-acyl-1-lysophosphatidylinositol backbone [endoplasmic reticulum membrane] + 0.254413 C16:1 chain [cytoplasm]
   Note: NOTES: pseudo-reaction part of the SLIMEr formalism (PR #112); units in mg/gDWh

1995. sn-2-acyl-1-lysophosphatidylinositol transport (r_4059)
   sn-2-acyl-1-lysophosphatidylinositol backbone [endoplasmic reticulum membrane] -> sn-2-acyl-1-lysophosphatidylinositol backbone [cytoplasm]
   Note: NOTES: pseudo-reaction part of the SLIMEr formalism (PR #112); units in mg/gDWh

1996. sn-2-acyl-1-lysophosphatidylinositol (18:1) [endoplasmic reticulum membrane] SLIME rxn (r_4097)
   sn-2-acyl-1-lysophosphatidylinositol (18:1) [endoplasmic reticulum membrane] -> 0.592621 sn-2-acyl-1-lysophosphatidylinositol backbone [endoplasmic reticulum membrane] + 0.282467 C18:1 chain [cytoplasm]
   Note: NOTES: pseudo-reaction part of the SLIMEr formalism (PR #112); units in mg/gDWh

1997. phosphatidylglycerol (1-16:0, 2-16:1) [mitochondrial membrane] SLIME rxn (r_4098)
   phosphatidylglycerol (1-16:0, 2-16:1) [mitochondrial membrane] -> 0.720965 phosphatidylglycerol backbone [mitochondrial membrane] + 0.256429 C16:0 chain [cytoplasm] + 0.254413 C16:1 chain [cytoplasm]
   Note: NOTES: pseudo-reaction part of the SLIMEr formalism (PR #112); units in mg/gDWh

1998. phosphatidylglycerol transport (r_4060)
   phosphatidylglycerol backbone [mitochondrial membrane] -> phosphatidylglycerol backbone [cytoplasm]
   Note: NOTES: pseudo-reaction part of the SLIMEr formalism (PR #112); units in mg/gDWh

1999. phosphatidylglycerol (1-16:1, 2-16:1) [mitochondrial membrane] SLIME rxn (r_4099)
   phosphatidylglycerol (1-16:1, 2-16:1) [mitochondrial membrane] -> 0.71895 phosphatidylglycerol backbone [mitochondrial membrane] + 0.508826 C16:1 chain [cytoplasm]
   Note: NOTES: pseudo-reaction part of the SLIMEr formalism (PR #112); units in mg/gDWh

2000. phosphatidylglycerol (1-18:0, 2-16:1) [mitochondrial membrane] SLIME rxn (r_4100)
   phosphatidylglycerol (1-18:0, 2-16:1) [mitochondrial membrane] -> 0.749019 phosphatidylglycerol backbone [mitochondrial membrane] + 0.254413 C16:1 chain [cytoplasm] + 0.284483 C18:0 chain [cytoplasm]
   Note: NOTES: pseudo-reaction part of the SLIMEr formalism (PR #112); units in mg/gDWh

2001. phosphatidylglycerol (1-18:1, 2-16:1) [mitochondrial membrane] SLIME rxn (r_4101)
   phosphatidylglycerol (1-18:1, 2-16:1) [mitochondrial membrane] -> 0.747003 phosphatidylglycerol backbone [mitochondrial membrane] + 0.254413 C16:1 chain [cytoplasm] + 0.282467 C18:1 chain [cytoplasm]
   Note: NOTES: pseudo-reaction part of the SLIMEr formalism (PR #112); units in mg/gDWh

2002. phosphatidylglycerol (1-16:0, 2-18:1) [mitochondrial membrane] SLIME rxn (r_4102)
   phosphatidylglycerol (1-16:0, 2-18:1) [mitochondrial membrane] -> 0.749019 phosphatidylglycerol backbone [mitochondrial membrane] + 0.256429 C16:0 chain [cytoplasm] + 0.282467 C18:1 chain [cytoplasm]
   Note: NOTES: pseudo-reaction part of the SLIMEr formalism (PR #112); units in mg/gDWh

2003. phosphatidylglycerol (1-16:1, 2-18:1) [mitochondrial membrane] SLIME rxn (r_4103)
   phosphatidylglycerol (1-16:1, 2-18:1) [mitochondrial membrane] -> 0.747003 phosphatidylglycerol backbone [mitochondrial membrane] + 0.254413 C16:1 chain [cytoplasm] + 0.282467 C18:1 chain [cytoplasm]
   Note: NOTES: pseudo-reaction part of the SLIMEr formalism (PR #112); units in mg/gDWh